Carbohydrate-active enzymes of one genome, by CAZy family (locus or protein name [GenBank protein]).
Glycoside Hydrolases (GH) in 31 proteins; GlycosylTransferases (GT) in 44 proteins; Polysaccharide Lyases (PL) in 3 proteins; Carbohydrate Esterases (CE) in 4 proteins; Auxiliary Activitys (AA) in 1 proteins; Carbohydrate-Binding Modules (CBM) in 13 proteins

GH3
  T228_10385 [AHK88895.1]
  T228_18060 [AHK90378.1]
GH13
  T228_15795 [AHK89939.1]
  T228_15845 [AHK89949.1]
  T228_15850 [AHK89950.1]
GH17+GT2
  T228_20865 [AHK90932.1]
GH18+CBM12
  T228_14980 [AHK89780.1]
GH19
  T228_06665 [AHK88179.1]
  T228_03190 [AHK87509.1]
GH23
  T228_11100 [AHK89037.1]
  T228_05990 [AHK88052.1]
  T228_10310 [AHK88881.1]
GH23+CBM50+CBM50+CBM50
  T228_17585 [AHK90288.1]
GH37
  T228_14390 (TreF) [AHK89662.1]
GH39
  T228_15295 [AHK89843.1]
GH50
  T228_21460 [AHK91050.1]
GH73
  T228_21260 [AHK91010.1]
GH77
  T228_15790 [AHK89938.1]
GH102
  T228_20495 [AHK90859.1]
GH103
  T228_04815 [AHK87820.1]
  T228_24155 [AHK91571.1]
  T228_20825 [AHK90924.1]
  T228_04775 [AHK87812.1]
GH166+CE21
  T228_10085 [AHK88837.1]
GH186
  T228_27500 (MdoG) [AHK92214.1]
GHnc
  T228_13310 [AHK89452.1]
  T228_15330 [AHK89850.1]
  T228_04780 [AHK87813.1]
GT1
  T228_07650 [AHK88374.1]
GT2
  T228_26170 [AHK91952.1]
  T228_21230 [AHK91004.1]
  T228_27495 [AHK92213.1]
  T228_21025 [AHK90963.1]
  T228_07380 [AHK88320.1]
  T228_27110 [AHK92136.1]
  T228_15315 [AHK89847.1]
  T228_23120 [AHK91373.1]
  T228_07440 [AHK88332.1]
  T228_21635 [AHK91085.1]
GT4
  T228_09290 [AHK88693.1]
  T228_15285 [AHK89841.1]
  T228_29420 [AHK92589.1]
  T228_29425 [AHK92590.1]
  T228_09640 [AHK88756.1]
  T228_27160 [AHK92146.1]
  T228_15290 [AHK89842.1]
  T228_10110 [AHK88842.1]
  T228_23470 [AHK91437.1]
  T228_27130 [AHK92140.1]
  T228_29465 [AHK92597.1]
  T228_15300 [AHK89844.1]
  T228_09635 [AHK88755.1]
  T228_22485 [AHK91248.1]
  T228_29430 [AHK92591.1]
  T228_29460 [AHK92596.1]
GT5
  T228_15780 [AHK89936.1]
GT9
  T228_27170 [AHK92148.1]
  T228_27165 [AHK92147.1]
GT19
  T228_06920 [AHK88229.1]
GT28
  T228_23990 [AHK91539.1]
GT30
  T228_27045 [AHK92123.1]
GT35
  T228_15885 [AHK89957.1]
GT51
  T228_25540 [AHK91833.1]
  T228_27335 [AHK92181.1]
  T228_01910 [AHK87255.1]
GT83
  T228_07365 [AHK88317.1]
GT104
  T228_11170 [AHK89050.1]
GT119
  T228_23995 [AHK91540.1]
  T228_04770 [AHK87811.1]
GT121
  T228_27105 [AHK92135.1]
GT131
  T228_08510 [AHK88542.1]
PL5
  T228_07410 (AlgL) [AHK88326.1]
PL7
  T228_20845 [AHK90928.1]
  T228_17760 [AHK90318.1]
CE4
  T228_19535 [AHK90669.1]
CE9
  T228_06020 [AHK88058.1]
CE11
  T228_23960 (LpxC) [AHK91533.1]
AA10+CBM73
  T228_22435 [AHK91238.1]
CBM48+GH13
  T228_15805 [AHK89941.1]
  T228_15840 [AHK89948.1]
  T228_15785 [AHK89937.1]
CBM50
  T228_26705 [AHK92059.1]
  T228_00100 [AHK86901.1]
  T228_26830 [AHK92082.1]
  T228_28015 [AHK92313.1]
  T228_07020 [AHK88249.1]
CBMnc+CBM22
  T228_11590 [AHK89131.1]

Together, these records describe Pseudomonas aeruginosa LESlike7.